AMP biosynthesis via de novo pathway in Palleronia salina

Class: Purine metabolism. Proteins placed by automatic annotation (unreviewed entries).

Sub-pathway: AMP from IMP
Step 1 of 2: adenylosuccinate synthase (EC 6.3.4.4). Genes: purA (SAMN04488012_105177, A0A1M6H1Q8)
  IMP + L-aspartate + GTP = N(6)-(1,2-dicarboxyethyl)-AMP + GDP + phosphate + 2 H(+) [RHEA:15753]
Step 2 of 2: adenylosuccinate lyase (EC 4.3.2.2). Genes: SAMN04488012_11440 (A0A1M6L5F3)
  (2S)-2-[5-amino-1-(5-phospho-beta-D-ribosyl)imidazole-4-carboxamido]succinate = 5-amino-1-(5-phospho-beta-D-ribosyl)imidazole-4-carboxamide + fumarate [RHEA:23920]
  N(6)-(1,2-dicarboxyethyl)-AMP = fumarate + AMP [RHEA:16853]
